Pyridoxine 5'-phosphate biosynthesis in Casuarius casuarius

Class: Cofactor biosynthesis. Proteins placed by automatic annotation (unreviewed entries).

Sub-pathway: pyridoxine 5'-phosphate from D-erythrose 4-phosphate
Step 3 of 5: phosphoserine transaminase (EC 2.6.1.52). Genes: Psat1 (CASCAS_R07328, A0A7K8NWT1)
  O-phospho-L-serine + 2-oxoglutarate = 3-phosphooxypyruvate + L-glutamate [RHEA:14329]
